Cationic antimicrobial peptide (CAMP) resistance - Salinigranum rubrum
KEGG pathway srub01503
Organism: Salinigranum rubrum (Prokaryotes > Archaea > Methanobacteriota > Salinigranum)
Derived from the reference map by orthology, which does not show that the pathway is active here.
Class: Human Diseases > Drug resistance: antimicrobial

Cationic antimicrobial peptides (CAMPs) play an important role in host defense against microbial infection and are key components of the innate immune response. These are found among all classes of life ranging from prokaryotes to humans. In addition to the natural peptides, thousands of synthetic variants have been produced. CAMPs weaken the integrity of the bacterial inner and outer membranes and subsequently kill bacterial cells. On the other hand, bacteria have developed a number of mechanisms against CAMPs. These resistance mechanisms include decreased affinity to CAMPs by substitution of anionic cell surface constituents with cationic molecules; biosynthesis and crosslinking of cell envelope components; external trapping mechanisms that bind or neutralize the CAMPs by direct secretion of proteins, or the release of CAMPs binding molecules from the host cell surface; membrane efflux pumps; and production of peptidases.

## Genes
C2R22_20160: peptidase S1 [K04771; EC 3.4.21.107]
C2R22_06535: serine protease [K04771; EC 3.4.21.107]
C2R22_17355: peptidylprolyl isomerase [K03767; EC 5.2.1.8]
